Organism: Actinophytocola oryzae. Proteins placed by automatic annotation (unreviewed entries).

Other members. Genes: CLV71_11284 (A0A4R7V929)

Pathway: protein glycosylation (protein modification) in Actinophytocola oryzae.
